N(7)-methylguanine-tRNA biosynthesis in Bacillus zhangzhouensis

Class: tRNA modification. Proteins placed by automatic annotation (unreviewed entries).

Member: tRNA (guanine(46)-N(7))-methyltransferase (EC 2.1.1.33). Genes: trmB (BA70_04235, A0A081L9T5)
  guanosine(46) in tRNA + S-adenosyl-L-methionine = N(7)-methylguanosine(46) in tRNA + S-adenosyl-L-homocysteine [RHEA:42708]
